Glycerol degradation via glycerol kinase pathway in Thalassotalea euphylliae

Class: Polyol metabolism. Proteins placed by automatic annotation (unreviewed entries).

Sub-pathway: sn-glycerol 3-phosphate from glycerol
Step 1 of 1: glycerol kinase (EC 2.7.1.30). Genes: glpK (DXX94_08065, A0A3E0U1U0)
  glycerol + ATP = sn-glycerol 3-phosphate + ADP + H(+) [RHEA:21644]
